# Predicted complex BICD1-RAB11FIP1-RAB11FIP2-SH3BP5 and others
Organism: Homo sapiens
Complex Portal accession: CPX-17019

Components:
SH3BP5 (SH3 domain-binding protein 5, UniProt O60239)
RAB11FIP1 (Rab11 family-interacting protein 1, UniProt Q6WKZ4)
RAB11FIP2 (Rab11 family-interacting protein 2, UniProt Q7L804)
SH3BP5L (SH3 domain-binding protein 5-like, UniProt Q7L8J4)
BICD1 (Protein bicaudal D homolog 1, UniProt Q96G01)

hu.MAP: huMAP3_12721.1
Evidence: machine learning method evidence used in automatic assertion (ECO:0008004)